Organism: Blumeria hordei DH14. Proteins placed by automatic annotation (unreviewed entries).

Member: enoyl-CoA hydratase 2 (EC 4.2.1.119); (3R)-hydroxyacyl-CoA dehydrogenase (EC 1.1.1.n12). Genes: BGHDH14_bgh00575 (N1JC17)
  a (3R)-3-hydroxyacyl-CoA = a (2E)-enoyl-CoA + H2O [RHEA:26526]
  a (3R)-3-hydroxyacyl-CoA + NAD(+) = a 3-oxoacyl-CoA + NADH + H(+) [RHEA:32711]
Other members. Genes: BGHDH14_bgh05926 (N1JAJ5)

Pathway: fatty acid beta-oxidation (lipid metabolism) in Blumeria hordei DH14.
